Organism: Miscanthus sinensis
Source: MapMan bin assignment (PLAZA 5.0)

Genes assigned to this bin (4):
Misin16G216000, Misin01G124200, Misin17G217400, MisinT279800

MapMan bin: Lipid metabolism > sphingolipid biosynthesis > glycosylinositol phosphorylceramide (GIPC) biosynthesis > GIPC N-acetylglucosamine transferase (GINT1)
Identifier: 5.4.14.4
Parent bin: Lipid metabolism > sphingolipid biosynthesis > glycosylinositol phosphorylceramide (GIPC) biosynthesis
